DNA damage response > homologous recombination repair (HR) > Smc5-Smc6 complex > NSE2-SMC5-SMC6 subcomplex
Elaeis guineensis, MapMan bin assignment (PLAZA 5.0)

Identifier: 14.3.6.1
Parent bin: DNA damage response > homologous recombination repair (HR) > Smc5-Smc6 complex
Child terms with annotated genes: DNA damage response > homologous recombination repair (HR) > Smc5-Smc6 complex > NSE2-SMC5-SMC6 subcomplex > component SMC5 (1); DNA damage response > homologous recombination repair (HR) > Smc5-Smc6 complex > NSE2-SMC5-SMC6 subcomplex > component SMC6 (1); DNA damage response > homologous recombination repair (HR) > Smc5-Smc6 complex > NSE2-SMC5-SMC6 subcomplex > SUMO-ligase component HYP2/NSE2 (1)

DNA damage response > homologous recombination repair (HR) > Smc5-Smc6 complex > NSE2-SMC5-SMC6 subcomplex > component SMC5 (1):
p5.00_sc00086_p0027

DNA damage response > homologous recombination repair (HR) > Smc5-Smc6 complex > NSE2-SMC5-SMC6 subcomplex > component SMC6 (1):
p5.00_sc00023_p0049

DNA damage response > homologous recombination repair (HR) > Smc5-Smc6 complex > NSE2-SMC5-SMC6 subcomplex > SUMO-ligase component HYP2/NSE2 (1):
p5.00_sc00065_p0034
